Reactions with no subsystem in Faecalimonas umbilicata (metagenomic species pangenome msp_0111) (part 2 of 3)
Subsystem of Gut microbiome atlas model msp_0111, a genome-scale metabolic model of Faecalimonas umbilicata (metagenomic species pangenome msp_0111). It holds 475 reactions.

- Tetradecenoyl-ACP + 1-tetradec-7-enoyl-sn-glycerol 3-phosphate <=> ACP + 1,2-ditetradec-7-enoyl-sn-glycerol 3-phosphate in the cytosol. 1-tetradec-7-enoyl-sn-glycerol 3-phosphate O-acyltransferase (n-C14:1) (EC 2.3.1.51), no gene assigned.
- Octadecenoyl-ACP + 1-octadec-11-enoyl-sn-glycerol 3-phosphate <=> ACP + 1,2-dioctadec-11-enoyl-sn-glycerol 3-phosphate in the cytosol. 1-octadec-7-enoyl-sn-glycerol 3-phosphate O-acyltransferase (n-C18:1) (EC 2.3.1.51), no gene assigned.
- Glycerol-3-phosphate + Tetradecenoyl-ACP <=> ACP + 1-tetradec-7-enoyl-sn-glycerol 3-phosphate in the cytosol. glycerol-3-phosphate acyltransferase (C14:1) (EC 2.3.1.15), no gene assigned.
- Glycerol-3-phosphate + Octadecenoyl-ACP <=> ACP + 1-octadec-11-enoyl-sn-glycerol 3-phosphate in the cytosol. glycerol-3-phosphate acyltransferase (C18:1) (EC 2.3.1.15), no gene assigned.
- H2O + 1-octadec-11-enoyl-sn-glycerol 3-phosphate => H+ + Glycerol-3-phosphate + octadecenoate in the cytosol. Lysophospholipase L1 (2-acylglycerophosphotidate, n-C18:1) (periplasm) (EC 3.1.1.5), no gene assigned.
- Glycerol-3-phosphate + Myristoyl-ACP => ACP + 1-tetradecanoyl-sn-glycerol 3-phosphate in the cytosol. glycerol-3-phosphate acyltransferase (C14:0) (EC 2.3.1.15), no gene assigned.
- H2O + 1-tetradecanoyl-sn-glycerol 3-phosphate => H+ + Glycerol-3-phosphate + Myristic acid in the cytosol. Lysophospholipase L1 (2-acylglycerophosphotidate, n-C14:0) (periplasm) (EC 3.1.1.5), no gene assigned.
- Glycerol-3-phosphate + Palmitoyl-ACP => ACP + 1-hexadecanoyl-sn-glycerol 3-phosphate in the cytosol. glycerol-3-phosphate acyltransferase (C16:0) (EC 2.3.1.15), no gene assigned.
- Palmitoyl-ACP + 1-hexadecanoyl-sn-glycerol 3-phosphate => ACP + 1,2-dihexadecanoyl-sn-glycerol 3-phosphate in the cytosol. 1-hexadecanoyl-sn-glycerol 3-phosphate O-acyltransferase (n-C16:0) (EC 2.3.1.51), no gene assigned.
- H2O + 1-hexadecanoyl-sn-glycerol 3-phosphate => H+ + Glycerol-3-phosphate + Palmitate in the cytosol. Lysophospholipase L1 (2-acylglycerophosphotidate, n-C16:0) (periplasm) (EC 3.1.1.5), no gene assigned.
- Glycerol-3-phosphate + Hexadecenoyl-ACP => ACP + 1-hexadec-9-enoyl-sn-glycerol 3-phosphate in the cytosol. glycerol-3-phosphate acyltransferase (C16:1) (EC 2.3.1.15), no gene assigned.
- Hexadecenoyl-ACP + 1-hexadec-9-enoyl-sn-glycerol 3-phosphate => ACP + 1,2-dihexadec-9-enoyl-sn-glycerol 3-phosphate in the cytosol. 1-hexadec-7-enoyl-sn-glycerol 3-phosphate O-acyltransferase (n-C16:1) (EC 2.3.1.51), no gene assigned.
- H2O + 1-hexadec-9-enoyl-sn-glycerol 3-phosphate => H+ + Glycerol-3-phosphate + hexadecenoate in the cytosol. Lysophospholipase L1 (2-acylglycerophosphotidate, n-C16:1) (periplasm) (EC 3.1.1.5), no gene assigned.
- Glycerol-3-phosphate + Octadecanoyl-ACP => ACP + 1-octadecanoyl-sn-glycerol 3-phosphate in the cytosol. glycerol-3-phosphate acyltransferase (C18:0) (EC 2.3.1.15), no gene assigned.
- Octadecanoyl-ACP + 1-octadecanoyl-sn-glycerol 3-phosphate => ACP + 1,2-dioctadecanoyl-sn-glycerol 3-phosphate in the cytosol. 1-octadecanoyl-sn-glycerol 3-phosphate O-acyltransferase (n-C18:0) (EC 2.3.1.51), no gene assigned.
- H2O + 1-octadecanoyl-sn-glycerol 3-phosphate => H+ + Glycerol-3-phosphate + ocdca in the cytosol. Lysophospholipase L1 (2-acylglycerophosphotidate, n-C18:0) (periplasm) (EC 3.1.1.5), no gene assigned.
- Glycerol-3-phosphate + Palmitoyl-CoA => CoA + 1-hexadecanoyl-sn-glycerol 3-phosphate in the cytosol. palmitoyl-glycerol-3-phosphate O-acyltransferase (EC 2.3.1.15), no gene assigned.
- Palmitoyl-CoA + 1-hexadecanoyl-sn-glycerol 3-phosphate => CoA + 1,2-dihexadecanoyl-sn-glycerol 3-phosphate in the cytosol. palmitoyl-1-acylglycerol-3-phosphate O-acyltransferase (EC 2.3.1.51), no gene assigned.
- Glycerol-3-phosphate + fa11coa => CoA + 1-isoheptadecanoyl-sn-glycerol 3-phosphate in the cytosol. isoheptadecanoyl-glycerol-3-phosphate O-acyltransferase (EC 2.3.1.15), no gene assigned.
- fa11coa + 1-isoheptadecanoyl-sn-glycerol 3-phosphate => CoA + 1,2-diisoheptadecanoyl-sn-glycerol 3-phosphate in the cytosol. isoheptadecanoyl-1-acylglycerol-3-phosphate O-acyltransferase (EC 2.3.1.51), no gene assigned.
- Glycerol-3-phosphate + fa12coa => CoA + 1-anteisoheptadecanoyl-sn-glycerol 3-phosphate in the cytosol. anteisoheptadecanoyl-glycerol-3-phosphate O-acyltransferase (EC 2.3.1.15), no gene assigned.
- fa12coa + 1-anteisoheptadecanoyl-sn-glycerol 3-phosphate => CoA + 1,2-dianteisoheptadecanoyl-sn-glycerol 3-phosphate in the cytosol. anteisoheptadecanoyl-1-acylglycerol-3-phosphate O-acyltransferase (EC 2.3.1.51), no gene assigned.
- Glycerol-3-phosphate + fa1coa => CoA + 1-isotetradecanoyl-sn-glycerol 3-phosphate in the cytosol. isotetradecanoyl-glycerol-3-phosphate O-acyltransferase (EC 2.3.1.15), no gene assigned.
- fa1coa + 1-isotetradecanoyl-sn-glycerol 3-phosphate => CoA + 1,2-diisotetradecanoyl-sn-glycerol 3-phosphate in the cytosol. isotetradecanoyl-1-acylglycerol-3-phosphate O-acyltransferase (EC 2.3.1.51), no gene assigned.
- Glycerol-3-phosphate + fa3coa => CoA + 1-isopentadecanoyl-sn-glycerol 3-phosphate in the cytosol. isopentadecanoyl-glycerol-3-phosphate O-acyltransferase (EC 2.3.1.15), no gene assigned.
- fa3coa + 1-isopentadecanoyl-sn-glycerol 3-phosphate => CoA + 1,2-diisopentadecanoyl-sn-glycerol 3-phosphate in the cytosol. isopentadecanoyl-1-acylglycerol-3-phosphate O-acyltransferase (EC 2.3.1.51), no gene assigned.
- Glycerol-3-phosphate + fa4coa => CoA + 1-anteisopentadecanoyl-sn-glycerol 3-phosphate in the cytosol. anteisopentadecanoyl-glycerol-3-phosphate O-acyltransferase (EC 2.3.1.15), no gene assigned.
- fa4coa + 1-anteisopentadecanoyl-sn-glycerol 3-phosphate => CoA + 1,2-dianteisopentadecanoyl-sn-glycerol 3-phosphate in the cytosol. anteisopentadecanoyl-1-acylglycerol-3-phosphate O-acyltransferase (EC 2.3.1.51), no gene assigned.
- Glycerol-3-phosphate + fa6coa => CoA + 1-isohexadecanoyl-sn-glycerol 3-phosphate in the cytosol. isohexadecanoyl-glycerol-3-phosphate O-acyltransferase (EC 2.3.1.15), no gene assigned.
- fa6coa + 1-isohexadecanoyl-sn-glycerol 3-phosphate => CoA + 1,2-diisohexadecanoyl-sn-glycerol 3-phosphate in the cytosol. isohexadecanoyl-1-acylglycerol-3-phosphate O-acyltransferase (EC 2.3.1.51), no gene assigned.
- strcoa + 1-octadecanoyl-sn-glycerol 3-phosphate => CoA + 1,2-dioctadecanoyl-sn-glycerol 3-phosphate in the cytosol. stearoyl-1-acylglycerol-3-phosphate O-acyltransferase (EC 2.3.1.51), no gene assigned.
- Myristoyl-CoA + 1-tetradecanoyl-sn-glycerol 3-phosphate => CoA + 1,2-ditetradecanoyl-sn-glycerol 3-phosphate in the cytosol. myristoyl-1-acylglycerol-3-phosphate O-acyltransferase (EC 2.3.1.51), no gene assigned.
- H2O + 1-tetradec-7-enoyl-sn-glycerol 3-phosphate => H+ + Glycerol-3-phosphate + tetradecenoate in the cytosol. Lysophospholipase L1 (2-acylglycerophosphotidate, n-C14:1) (periplasm) (EC 3.1.1.5), no gene assigned.
- Dodecanoyl-ACP + 1-dodecanoyl-sn-glycerol 3-phosphate => ACP + 1,2-didodecanoyl-sn-glycerol 3-phosphate in the cytosol. 1-tetradecanoyl-sn-glycerol 3-phosphate O-acyltransferase (n-C12:0) (EC 2.3.1.51), no gene assigned.
- H2O + 1-dodecanoyl-sn-glycerol 3-phosphate => H+ + Glycerol-3-phosphate + ddca in the cytosol. Lysophospholipase L1 (2-acylglycerophosphotidate, n-C12:0) (periplasm) (EC 3.1.1.5), no gene assigned.
- H2O + 3-Guanidinopropanoate => Urea + beta-Alanine in the cytosol. 3-Guanidinopropanoate amidinopropionase (EC 3.5.3.17), no gene assigned.
- H2O + Glycerone-phosphate => Phosphate + H+ + Glycerone in the cytosol. Glycerone phosphate phosphohydrolase (alkaline optimum) (EC 3.1.3.1), no gene assigned.
- 2 S + Dethiobiotin => BIOT + H2S in the cytosol. Dethiobiotin:sulfur sulfurtransferase (EC 2.8.1.6), no gene assigned.
- ATP + H+ + BIOT + Apo-[acetyl-CoA carboxylase] => PPi + AMP + Holo-[acetyl-CoA carboxylase] in the cytosol. Biotin:apo-[acetyl-CoA:carbondioxide ligase (ADP-forming)] ligase (EC 6.3.4.15), no gene assigned.
- H2O + sn-glycero-3-Phospho-1-inositol => Glycerol-3-phosphate + L-Inositol in the cytosol. sn-Glycero-3-phospho-1-inositol glycerophosphohydrolase (EC 3.1.4.44, 3.1.4.46), no gene assigned.
- H2O + S-Ribosylhomocysteine => D-Ribose + Homocysteine in the cytosol. S-(5-deoxy-D-ribos-5-yl)-L-homocysteine homocysteine-lyase (EC 4.4.1.21), no gene assigned.
- H2O + Nebularine <=> D-Ribose + Purine in the cytosol. N-D-ribosylpurine ribohydrolase (EC 3.2.2.1), no gene assigned.
- Phosphate + H+ + Nebularine <=> Purine + Ribose 1-phosphate in the cytosol. Purine nucleoside:orthophosphate ribosyltransferase (EC 2.4.2.1), no gene assigned.
- Phosphate + N-D-Ribosylpyrimidine <=> Pyrimidine + Ribose 1-phosphate in the cytosol. Pyrimidine-nucleoside:orthophosphate alpha-D-ribosyltransferase (EC 2.4.2.2), no gene assigned.
- Citrate <=> Isocitrate in the cytosol. citrate hydro-lyase (EC 4.2.1.3), no gene assigned.
- ATP + CELB => ADP + cellobiose 6-phoshate in the cytosol. ATP:cellobiose 6-phosphotransferase (EC 2.7.1.85), no gene assigned.
- H2O + cellobiose 6-phoshate => D-Glucose + D-glucose-6-phosphate in the cytosol. 6-Phospho-beta-D-glucosyl-(1,4)-D-gluxose glucohydrolase (EC 3.2.1.86), no gene assigned.
- Maltose + Maltohexaose <=> D-Glucose + Maltoheptaose in the cytosol. Amylomaltase (maltohexaose) (EC 2.4.1.25), no gene assigned.
- ATP + D-Glucose => ADP + beta-D-Glucose 6-phosphate in the cytosol. Glucokinase (EC 2.7.1.2), no gene assigned.
- H2O + alpha-Methyl-D-glucoside <=> D-Glucose + Methanol in the cytosol. beta-glucosidase (methyl-alpha-D-glucoside) (EC 3.2.1.21), no gene assigned.
- H2O + beta-Methylglucoside <=> D-Glucose + Methanol in the cytosol. beta-glucosidase (EC 3.2.1.21), no gene assigned.
- H2O + Protein glutamate methyl ester <=> H+ + Methanol + Protein glutamate in the cytosol. Protein-L-glutamate-O4-methyl-ester acylhydrolase (EC 3.1.1.61), no gene assigned.
- S-Adenosyl-L-methionine + Protein glutamate => S-Adenosyl-homocysteine + Protein glutamate methyl ester in the cytosol. S-Adenosyl-L-methionine:protein-L-glutamate O-methyltransferase (EC 2.1.1.80), no gene assigned.
- 2 S-Adenosyl-L-methionine + 2 H+ + Uroporphyrin III <=> 2 S-Adenosyl-homocysteine + Sirohydrochlorin in the cytosol. S-Adenosyl-L-methionine:uroporphyrin-III C-methyltransferase (EC 2.1.1.107), no gene assigned.
- S-Adenosyl-L-methionine + Cobalt-precorrin 2 <=> S-Adenosyl-homocysteine + H+ + Cobalt-precorrin 3 in the cytosol. S-adenosyl-L-methionine:cobalt-factor-II C20-methyltransferase (EC 2.1.1.151), no gene assigned.
- 2 S-Adenosyl-L-methionine + UroporphyrinogenIII <=> 2 S-Adenosyl-homocysteine + 4 H+ + Sirohydrochlorin in the cytosol. uroporphyrinogen methyltransferase (EC 2.1.1.107), no gene assigned.
- Fe2+ + Sirohydrochlorin <=> 2 H+ + Siroheme in the cytosol. sirohydrochlorin ferrochelatase, no gene assigned.
- H2O + Lactose-6-phosphate => Phosphate + H+ + LACT in the cytosol. Lactose 6-phosphate galactohydrolase (EC 3.2.1.23), no gene assigned.
- H2O + LACT => D-Glucose + Galactose in the cytosol. Lactose galactohydrolase (EC 3.2.1.108, 3.2.1.23), no gene assigned.
- beta D-Galactose <=> Galactose in the cytosol. aldose-1-epimerase (EC 5.1.3.3), no gene assigned.
- NADH + H+ + 2-Butenoate => NAD + Butyrate in the cytosol. butanoate:NAD+ delta2-oxidoreductase (EC 1.3.1.31), no gene assigned.
- H2O + Brachiose => 2 D-Glucose in the cytosol. Isomaltose 6-alpha-D-glucanohydrolase (EC 3.2.1.10), no gene assigned.
- NADH + H+ + 3-Oxo-2-methylpropanoate => NAD + 3-Hydroxyisobutyrate in the cytosol. 3-Hydroxy-2-methylpropanoate:NAD+ oxidoreductase (EC 1.1.1.31, 1.1.1.35), no gene assigned.
- H2O + Pyrimidine 5'-nucleotide => 3 H+ + ribose-5-phosphate + Pyrimidine in the cytosol. Pyrimidine-5'-nucleotide phosphoribo(deoxyribo)hydrolase (EC 3.2.2.10), no gene assigned.
- H2O + N-D-Ribosylpyrimidine => H+ + D-Ribose + Pyrimidine in the cytosol. N-D-Ribosylpyrimidine ribohydrolase (EC 3.2.2.8), no gene assigned.
- H2O + 3-Lysolecithin => Carboxylic acid + H+ + Glycerophosphocholine in the cytosol. 2-Acyl-sn-glycero-3-phosphocholine acylhydrolase (EC 3.1.1.5), no gene assigned.
- H2O + Oleate => (R)-10-Hydroxystearate in the cytosol. (R)-10-Hydroxystearate 10-hydro-lyase (EC 4.2.1.53), no gene assigned.
- H2O + D-O-Phosphoserine => Phosphate + H+ + D-Serine in the cytosol. D-O-Phosphoserine phosphohydrolase (EC 3.1.3.3), no gene assigned.
- H2O + NAD + 2-Propyn-1-al => NADH + 2 H+ + Propynoate in the cytosol. 2-Propyn-1-al:NAD+ oxidoreductase (EC 1.2.1.3), no gene assigned.
- H+ + ALCTT <=> CO2 + ACTN in the cytosol. 2-Acetolactate carboxy-lyase (EC 4.1.1.5), no gene assigned.
- dTDPglucose <=> dTDP-galactose in the cytosol. dTDPglucose 4-epimerase (EC 5.1.3.2), no gene assigned.
- H2O + 3'-Ribonucleotide => Phosphate + H+ + Ribonucleoside in the cytosol. 3'-Ribonucleotide phosphohydrolase (EC 3.1.3.6), no gene assigned.
- H2O + 2',3'-Cyclic nucleotide => Nucleoside 3'-phosphate in the cytosol. Nucleoside-2',3'-cyclic-phosphate 3'-nucleotidohydrolase (EC 3.1.4.16), no gene assigned.
- H2O + Galactosylglycerol => Glycerol + Galactose in the cytosol. Galactosylglycerol galactohydrolase (EC 3.2.1.23), no gene assigned.
- NAD + (S,S)-2,3-Butanediol <=> NADH + H+ + (S)-Acetoin in the cytosol. (S,S)-Butane-2,3-diol:NAD+ oxidoreductase (EC 1.1.1.76), no gene assigned.
- H2O + Digalactosylceramide => Galactose + Cerebroside in the cytosol. Digalactosylceramide galactohydrolase (EC 3.2.1.22), no gene assigned.
- H2O + N-Acetylmuramoyl-Ala <=> L-Alanine + N-Acetyl-D-muramoate in the cytosol. N-Acetylmuramoyl-Ala amidohydrolase (EC 3.5.1.28), no gene assigned.
- H2O + N-Acetylmuramoyl-Ala <=> L-Alanine + N-Acetylmuramate in the cytosol. N-Acetylmuramoyl-Ala amidohydrolase (EC 3.5.1.28), no gene assigned.
- Succinylbenzoyl-CoA => CoA + 1-4-Dihydroxy-2-naphthoate in the cytosol. O-Succinylbenzoyl-CoA 1,4-dihydroxy-2-naphthoate-lyase (EC 4.1.3.36), no gene assigned.
- H2O + Globoside => N-Acetyl-D-chondrosamine + Trihexosylceramide in the cytosol. Trihexosylceramide N-acetylhexosaminohydrolase (EC 3.2.1.52), no gene assigned.
- 3-Phospho-D-erythronate <=> H2O + Phosphoenol-4-deoxy-3-tetrulosonate in the cytosol. 3-Phospho-D-erythronate hydro-lyase (EC 4.2.1.11), no gene assigned.
- NADP + Phosphate + L-Glutamate1-semialdehyde <=> NADPH + L-Glutamyl 1-phosphate in the cytosol. (S)-4-Amino-5-oxopentanoate:NADP+ 5-oxidoreductase (EC 1.2.1.41), no gene assigned.
- H2O + 1-Alkenylglycerophosphocholine => H+ + Glycerophosphocholine + Alkenate in the cytosol. 1-(1-Alkenyl)-sn-glycero-3-phosphocholine acylhydrolase (EC 3.1.1.5), no gene assigned.
- FADH2 + 3alpha,7alpha-Dihydroxy-5beta-cholest-24-enoyl-CoA => FAD + 3alpha,7alpha-Dihydroxy-5beta-cholestanoyl-CoA in the cytosol. rxn03129 (EC 1.3.99.-), no gene assigned.
- FADH2 + 3alpha,7alpha,12alpha-Trihydroxy-5beta-cholest-24-enoyl-CoA => FAD + 3alpha,7alpha,12alpha-Trihydroxy-5beta-cholestanoyl-CoA in the cytosol. rxn03148 (EC 1.3.99.-), no gene assigned.
- H2O + ATP + Selenomethionine <=> Phosphate + PPi + Se-Adenosylselenomethionine in the cytosol. ATP:L-methione S-adenosyltransferase (EC 2.5.1.6), no gene assigned.
- NADPH + H+ + GDP-4-oxo-L-rhamnose => NADP + GDP-L-rhamnose in the cytosol. dTDP-6-deoxy-L-mannose:NADP+ 4-oxidoreductase (EC 1.1.1.133), no gene assigned.
- NAD + 5beta-Cholestane-3alpha,7alpha,26-triol <=> NADH + H+ + 3alpha,7alpha-Dihydroxy-5beta-cholestan-26-al in the cytosol. rxn03282 (EC 1.1.1.1), no gene assigned.
- H2O + NAD + 3alpha,7alpha-Dihydroxy-5beta-cholestan-26-al => NADH + 2 H+ + 3alpha,7alpha-Dihydroxy-5beta-cholestanate in the cytosol. 3alpha,7alpha-Dihydroxy-5beta-cholestan-26-al:NAD+ oxidoreductase (EC 1.2.1.3), no gene assigned.
- ATP + Adenylylselenate <=> ADP + H+ + 3'-Phosphoadenylylselenate in the cytosol. ATP:adenylylsulfate 3'-phosphotransferase (EC 2.7.1.25), no gene assigned.
- 2 H2O + 4 H+ + Bilirubin-bisglucuronoside => 2 Glucuronate + D-Urobilinogen in the cytosol. Bilirubin beta-diglucuronide glucuronosohydrolase (EC 3.2.1.31), no gene assigned.
- 2 H2O + 6 H+ + Bilirubin-bisglucuronoside + Donor <=> 2 Glucuronate + D-Urobilinogen + Oxidized donor in the cytosol. Bilirubin beta-diglucuronide glucuronosohydrolase (EC 1.-.-.-, 3.2.1.31), no gene assigned.
- ATP + NH3 + Undecaprenyl-diphospho-N-acetylmuramoyl--N-acetylglucosamine-L-ala-D-glu-meso-2-6-diaminopimeloyl-D-ala-D-ala => ADP + Phosphate + H+ + Undecaprenyl-diphospho-N-acetylmuramoyl-(N-acetylglucosamine)-L-alanyl-D-glutaminyl-meso-2,6-diaminopimeloyl-D-alanyl-D-alanine in the cytosol. Undecaprenyl-diphospho-N-acetylmuramoyl-(N-acetylglucosamine)- (EC 6.3.1.2), no gene assigned.
- H2O + GA1 => Galactose + GA2 in the cytosol. Gal-beta1->3GalNAc-beta1->4Gal-beta1->4Glc-beta1->1'Cer (EC 3.2.1.23), no gene assigned.
- H2O + GA2 => N-Acetyl-D-chondrosamine + LacCer in the cytosol. beta-D-Galactosyl-1,4-beta-D-glucosylceramide (EC 3.2.1.52), no gene assigned.
- H2O + GQ1 => Neu5Ac + GT1b in the cytosol. Acylneuraminyl hydrolase (EC 3.2.1.18), no gene assigned.
- H2O + GT1b => Neu5Ac + GD1b in the cytosol. rxn03467 (EC 3.2.1.18), no gene assigned.
- trans-3-Chloro-2-propene-1-ol => 2 H+ + 3-Chloroallyl aldehyde in the cytosol. rxn03548 (EC 1.1.1.1), no gene assigned.
- H2O + 3-Chloroallyl aldehyde => 3 H+ + cis-3-Chloroacrylic acid in the cytosol. ADPglucose:sn-glycerol-3-phosphate 2-beta-D-glucosyltransferase (EC 1.2.1.3), no gene assigned.
- cis-3-Chloro-2-propene-1-ol => 2 H+ + 3-Chloroallyl aldehyde in the cytosol. rxn03549 (EC 1.1.1.1), no gene assigned.
- Phosphate + H+ + Lacto-N-biose <=> N-Acetyl-D-glucosamine + D-Galactose 1-phosphate in the cytosol. beta-D-Galactopyranosyl-(13)-N-acetyl-D-hexosamine:phosphate (EC 2.4.1.211), no gene assigned.
- H2O + D-Galactose 1-phosphate => Phosphate + H+ + Galactose in the cytosol. D-galactose 1-phosphatase (EC 3.1.3.10), no gene assigned.
- Isopentenyldiphosphate + all-trans-Hexaprenyl diphosphate => PPi + all-trans-Heptaprenyl diphosphate in the cytosol. trans-hexaprenyltranstransferase (EC 2.5.1.30), no gene assigned.
- ATP + DKH <=> ADP + DKHP in the cytosol. ATP:5-dehydro-2-deoxy-D-gluconate 6-phosphotransferase (EC 2.7.1.92), no gene assigned.
- NADP + (S)-3-Sulfolactate <=> NADPH + H+ + 3-Sulfopyruvate in the cytosol. (R)-2-Hydroxyacid:NADP+ oxidoreductase (EC 1.1.1.272), no gene assigned.
- NADPH + H+ + Dehydroferreirin <=> NADP + Ferreirin in the cytosol. ferreirin:NADP+ oxidoreductase (EC 1.3.1.45), no gene assigned.
- NADH + H+ + L-Sorbose => NAD + L-Iditol in the cytosol. L-iditol:NAD+ 2-oxidoreductase (EC 1.1.1.14), no gene assigned.
- NADH + NH3 + Oxaloacetate + H+ => H2O + NAD + L-Aspartate in the cytosol. L-aspartate:NAD+ oxidoreductase (deaminating) (EC 1.4.1.21), no gene assigned.
- NADPH + NH3 + Oxaloacetate + H+ => H2O + NADP + L-Aspartate in the cytosol. L-aspartate:NADP+ oxidoreductase (deaminating) (EC 1.4.1.21), no gene assigned.
- NADPH + H+ + CoA-disulfide => NADP + 2 CoA in the cytosol. CoA:NADP+ oxidoreductase (EC 1.8.1.14), no gene assigned.
- Isopentenyldiphosphate + all trans Decaprenyl diphosphate => PPi + Bactoprenyl diphosphate in the cytosol. di-trans,poly-cis-decaprenyl-diphosphate:isopentenyl-diphosphate (EC 2.5.1.31), no gene assigned.
- Undecaprenyl-diphospho-N-acetylmuramoyl--N-acetylglucosamine-L-ala-D-glu-meso-2-6-diaminopimeloyl-D-ala-D-ala + two linked disacharide pentapeptide murein units (uncrosslinked, middle of chain) <=> Bactoprenyl diphosphate + three linked disacharide pentapeptide murein units (uncrosslinked, middle of chain) in the cytosol. murein polymerizing transglycosylase 2 (three linked units), no gene assigned.
- three linked disacharide pentapeptide murein units (uncrosslinked, middle of chain) <=> 2 D-Alanine + three disacharide linked murein units (pentapeptide crosslinked tetrapeptide (A2pm->D-ala) tetrapeptide corsslinked tetrapeptide (A2pm->D-ala)) (middle of chain) in the cytosol. murein crosslinking transpeptidase 1A:(A2pm->D-ala) (periplasm), no gene assigned.
- H2O + two disacharide linked murein units, pentapeptide crosslinked tetrapeptide (A2pm->D-ala) (middle of chain) <=> D-Alanine + two disacharide linked murein units, tetrapeptide corsslinked tetrapeptide (A2pm->D-ala) (middle of chain) in the cytosol. murein D,D-carboxypeptidase (murein5px4p) (periplasm) (EC 3.4.16.4), no gene assigned.
- H2O + three disacharide linked murein units (pentapeptide crosslinked tetrapeptide (A2pm->D-ala) tetrapeptide corsslinked tetrapeptide (A2pm->D-ala)) (middle of chain) <=> D-Alanine + three disacharide linked murein units (tetrapeptide crosslinked tetrapeptide (A2pm->D-ala) & tetrapeptide corsslinked tetrapeptide (A2pm->D-ala)) (middle of chain) in the cytosol. murein D,D-carboxypeptidase (murein5px4px4p) (periplasm) (EC 3.4.16.4), no gene assigned.
- H2O + two linked disacharide pentapeptide murein units (uncrosslinked, middle of chain) <=> D-Alanine + two linked disacharide pentapeptide and tetrapeptide murein units (uncrosslinked, middle of chain) in the cytosol. murein D,D-carboxypeptidase (murein5p5p) (periplasm) (EC 3.4.16.4), no gene assigned.
- H2O + two linked disacharide pentapeptide and tetrapeptide murein units (uncrosslinked, middle of chain) <=> D-Alanine + two linked disacharide tetrapeptide murein units (uncrosslinked, middle of chain) in the cytosol. murein D,D-carboxypeptidase (murein5p4p) (periplasm) (EC 3.4.16.4), no gene assigned.
- H2O + two linked disacharide pentapeptide and tripeptide murein units (uncrosslinked, middle of chain) <=> D-Alanine + two linked disacharide tetrapeptide and tripeptide murein units (uncrosslinked, middle of chain) in the cytosol. murein D,D-carboxypeptidase (murein5p3p) (periplasm) (EC 3.4.16.4), no gene assigned.
- H2O + two linked disacharide tetrapeptide murein units (uncrosslinked, middle of chain) <=> D-Alanine + two linked disacharide tetrapeptide and tripeptide murein units (uncrosslinked, middle of chain) in the cytosol. murein L,D-carboxypeptidase (murein4p4p) (periplasm) (EC 3.4.17.13), no gene assigned.
- H2O + two linked disacharide tetrapeptide and tripeptide murein units (uncrosslinked, middle of chain) <=> D-Alanine + two linked disacharide tripeptide murein units (uncrosslinked, middle of chain) in the cytosol. murein L,D-carboxypeptidase (murein4p3p) (periplasm) (EC 3.4.17.13), no gene assigned.
- H2O + two disacharide linked murein units, pentapeptide crosslinked tetrapeptide (A2pm->D-ala) (middle of chain) <=> two linked disacharide pentapeptide and tetrapeptide murein units (uncrosslinked, middle of chain) in the cytosol. murein D,D-endopeptidase (murein5px4p) (periplasm), no gene assigned.
- H2O + 5'-Ribonucleotide => Phosphate + H+ + Ribonucleoside in the cytosol. 5'-ribonucleotide phosphohydrolase (EC 3.1.3.5), no gene assigned.
- H2O + O2 + Prenyl-L-cysteine => H2O2 + L-Cysteine + Prenal in the cytosol. S-prenyl-L-cysteine:oxygen oxidoreductase (EC 1.8.3.5), no gene assigned.
- H2O2 + 2 Cl- + 2 RH <=> 2 H2O + 2 RCl in the cytosol. Chloride:hydrogen-peroxide oxidoreductase (EC 1.11.1.10), no gene assigned.
- H2O2 + Cl- + RH <=> 2 H2O + RCl in the cytosol. chloride:hydrogen-peroxide oxidoreductase (EC 1.11.1.10), no gene assigned.
- H2O + NAD + RCHO => NADH + Carboxylic acid + 2 H+ in the cytosol. Aldehyde:NAD+ oxidoreductase (EC 1.2.1.3), no gene assigned.
- NADH + H+ + Ketone => NAD + Secondary alcohol in the cytosol. Secondary_alcohol:NAD+ oxidoreductase (EC 1.1.1.1), no gene assigned.
- H2O + Phosphate monoester => Phosphate + Alcohol + H+ in the cytosol. Orthophosphoric-monoester phosphohydrolase (alkaline optimum) (EC 3.1.3.1, 3.1.3.2), no gene assigned.
- 2 S-Adenosyl-L-methionine + S + Dethiobiotin => 2 L-Methionine + BIOT + 2 5'-Deoxyadenosine in the cytosol. Dethiobiotin:sulfur sulfurtransferase (EC 2.8.1.6), no gene assigned.
- S-Adenosyl-L-methionine + Dihydroflavodoxin + [Formate C-acetyltransferase]-glycine <=> L-Methionine + 5'-Deoxyadenosine + Flavodoxin semiquinone + [Formate C-acetyltransferase]-glycin-2-yl radical in the cytosol. Formate acetyltransferase-glycine (EC 1.97.1.4), no gene assigned.
- 2 NADH + H+ + L-Histidine => H2O + 2 NAD + L-Histidinal in the cytosol. L-Histidinal:NAD+ oxidoreductase (EC 1.1.1.23), no gene assigned.
- 2 H2O + Lecithin => 2 Carboxylic acid + 2 H+ + Glycerophosphocholine in the cytosol. 2-Lysophosphatidylcholine acylhydrolase (EC 3.1.1.5), no gene assigned.
- O2 + (S)-2-Hydroxyacid => H2O2 + 2-Oxo acid in the cytosol. (S)-2-Hydroxy-acid:oxygen 2-oxidoreductase (EC 1.1.3.15), no gene assigned.
- NADH + NH3 + 2-Oxo acid => H2O + NAD + alpha-Amino acid in the cytosol. rxn05778 (EC 1.4.1.1, 1.4.1.2, 1.4.1.3, 1.4.1.4, 1.4.1.5, 1.4.1.7, 1.4.1.8, 1.4.1.9, 1.4.1.10, 1.4.1.12, 1.4.1.15, 1.4.1.19, 1.4.1.20), no gene assigned.
- NADPH + NH3 + 2-Oxo acid => H2O + NADP + alpha-Amino acid in the cytosol. rxn05779 (EC 1.4.1.1, 1.4.1.2, 1.4.1.3, 1.4.1.4, 1.4.1.5, 1.4.1.7, 1.4.1.8, 1.4.1.9, 1.4.1.10, 1.4.1.12, 1.4.1.15, 1.4.1.19, 1.4.1.20), no gene assigned.
- NADH + H+ + trans-2,3-Dehydroacyl-[acyl-carrier protein] => NAD + Acyl-[acyl-carrier protein] in the cytosol. acyl-[acyl-carrier-protein]:NAD+ oxidoreductase (EC 1.3.1.9), no gene assigned.
- NADH + H+ + Q => NAD + QH2 in the cytosol. NADH:ubiquinone oxidoreductase (EC 1.6.5.3), no gene assigned.
- H2O + 1-Haloalkane <=> H+ + 1-Alcohol + Halide in the cytosol. 1-Haloalkane halidohydrolase (EC 3.8.1.5), no gene assigned.
- H2O + (S)-2-Haloacid <=> 2 H+ + Halide + (R)-2-Hydroxyacid in the cytosol. (S)-2-haloacid halidohydrolase (EC 3.8.1.2, 3.8.1.10), no gene assigned.
- UDP-N-acetylglucosamine + 1-Phosphatidyl-myo-inositol <=> UDP + N-Acetyl-D-glucosaminylphosphatidylinositol in the cytosol. UDP-N-acetyl-D-glucosamine:phosphatidylinositol (EC 2.4.1.198), no gene assigned.
- S-Adenosyl-L-methionine + DNA adenine => S-Adenosyl-homocysteine + H+ + DNA 6-methylaminopurine in the cytosol. rxn06285 (EC 2.1.1.72), no gene assigned.
- tRNA uridine => tRNA pseudouridine in the cytosol. tRNA-uridine uracilmutase (EC 5.4.99.12), no gene assigned.
- H2O + alpha-L-Fucoside => Alcohol + L-Fucose in the cytosol. alpha-L-fucoside fucohydrolase (EC 3.2.1.51), no gene assigned.
- H2O + ADP-D-ribosyl-[dinitrogen reductase] <=> ADP-D-ribose + [Dinitrogen reductase] in the cytosol. ADP-D-ribosyl-[dinitrogen reductase] ADPribosylhydrolase (EC 3.2.2.24), no gene assigned.
- H2O + GM3 => Neu5Ac + LacCer in the cytosol. rxn06394 (EC 3.2.1.18), no gene assigned.
- Base Q + tRNA guanine => H+ + Guanine + tRNA queuine in the cytosol. tRNA-guanine:queuine tRNA-ribosyltransferase (EC 2.4.2.29), no gene assigned.
- UDP-glucose + (Glycerophosphate)n <=> UDP + alpha-D-Glucosylpoly(glycerol phosphate) in the cytosol. UDPglucose:poly(glycerol-phosphate) alpha-D-glucosyltransferase (EC 2.4.1.52), no gene assigned.
- H2O + S-(2-Hydroxyacyl)glutathione => GSH + 2-Hydroxy carboxylate in the cytosol. S-(2-Hydroxyacyl)glutathione hydrolase (EC 3.1.2.6), no gene assigned.
- 2 GSH + 2 H+ + Arsenate <=> H2O + Oxidized glutathione + Arsenite in the cytosol. arsenate reductase (EC 1.20.4.1), no gene assigned.
- NADH + H+ + Oxidized glutathione => NAD + 2 GSH in the cytosol. glutathione:NAD+ oxidoreductase (EC 1.8.1.7), no gene assigned.
- H2O + N-Substituted aminoacyl-tRNA => H+ + tRNA + N-Substituted amino acid in the cytosol. Aminoacyl-tRNA aminoacylhydrolase (EC 3.1.1.29), no gene assigned.
- H2O + DGDG => Galactose + MGDG in the cytosol. Digalactosyl-diacylglycerol galactohydrolase (EC 3.2.1.22), no gene assigned.
- H2O + GD1a => Neu5Ac + GM1 in the cytosol. rxn06760 (EC 3.2.1.18), no gene assigned.
- H2O + GM1 => Galactose + GM2 in the cytosol. D-Galactosyl-N-acetyl-D-galactosaminyl-(N-acetylneuraminyl)-D- (EC 3.2.1.23), no gene assigned.
- H2O + GM2 => Neu5Ac + GA2 in the cytosol. rxn06752 (EC 3.2.1.18), no gene assigned.
- H2O + Cyanoglycoside => D-Glucose + Cyanohydrin in the cytosol. Cyanoglycoside glucohydrolase (EC 3.2.1.21), no gene assigned.
- UDP-glucose + 1,2-Diacyl-3-O-(alpha-D-glucopyranosyl)-sn-glycerol <=> UDP + Glcalpha1->2Glcalpha1->3acyl2Gro in the cytosol. UDP-glucose:1,2-diacyl-3-O-(alpha-D-glucopyranosyl)-sn-glycerol (EC 2.4.1.208), no gene assigned.
- cis-3-Chloro-2-propene-1-ol => 2 H+ + cis-3-Chloroallyl aldehyde in the cytosol. rxn06889 (EC 1.1.1.1), no gene assigned.
- H2O + Formyl-L-methionyl peptide <=> Formate + H+ + Methionyl peptide in the cytosol. Formyl-L-methionyl peptide amidohydrolase (EC 3.5.1.88), no gene assigned.
- 2 H+ + O2- + Reduced rubredoxin <=> H2O2 + Oxidized rubredoxin in the cytosol. rubredoxin:superoxide oxidoreductase (EC 1.15.1.2), no gene assigned.
- H2O + Amide => NH3 + Carboxylic acid in the cytosol. rxn07056 (EC 3.5.1.1, 3.5.1.2, 3.5.1.3, 3.5.1.4, 3.5.1.5, 3.5.1.6, 3.5.1.12, 3.5.1.19, 3.5.1.20, 3.5.1.29, 3.5.1.30, 3.5.1.35, 3.5.1.38, 3.5.1.42, 3.5.1.43, 3.5.1.44), no gene assigned.
- NH3 + Amide => H2O + H+ + Amidines in the cytosol. rxn07059 (EC 3.5.3.5, 3.5.3.6, 3.5.3.9, 3.5.3.12, 3.5.3.13), no gene assigned.
- UDPglucuronate + N-Acetyl-beta-D-galactosaminyl-(1->4)-beta-D- glucuronosylproteoglycan <=> UDP + beta-D-Glucuronosyl-(1->3)-N-acetyl-beta-D-galactosaminyl-(1->4)- beta-D-glucuronosylproteoglycan in the cytosol. alpha-D-glucuronate:N-acetyl-beta-D-galactosaminyl-(1->4)-beta-D- (EC 2.4.1.226), no gene assigned.
- NADPH + H+ + 3-oxo-cis-dodec-5-enoyl-[acyl-carrier protein] => NADP + (R)-3-hydroxy-cis-dodec-5-enoyl-[acyl-carrier protein] in the cytosol. 3-oxoacyl-[acyl-carrier-protein] reductase (n-C12:1) (EC 1.1.1.100), no gene assigned.
- NADPH + H+ + 3-oxo-cis-myristol-7-eoyl-[acyl-carrier protein] => NADP + (R)-3-hydroxy-cis-myristol-7-eoyl-[acyl-carrier protein] in the cytosol. 3-oxoacyl-[acyl-carrier-protein] reductase (n-C14:1) (EC 1.1.1.100), no gene assigned.
- NADPH + H+ + 3-oxo-cis-palm-9-eoyl-[acyl-carrier protein] => NADP + (R)-3-hydroxy-cis-palm-9-eoyl-[acyl-carrier protein] in the cytosol. 3-oxoacyl-[acyl-carrier-protein] reductase (n-C16:1) (EC 1.1.1.100), no gene assigned.